Glucosinolate biosynthesis in Mycolicibacterium llatzerense
Subsystem of 280871.6 (emmamglass/ProbioticsAndWomensHealth), a genome-scale metabolic model of Mycolicibacterium llatzerense. It holds 6 reactions and 1 gene.
The model file names no subsystems; reactions are grouped by the subsystem or pathway that their identifiers have in BiGG, VMH, KEGG or MetaCyc, so a group may be only a fragment of its pathway.
Gene identifiers with a prefix, such as mgro:FZ046_15785, appear to be sequence matches in KEGG and can belong to other species.

reaction | equation | compartment | EC | gene rule | PMID
rxn13975_c: 2-(2'-methylthio)ethylmalate hydroxymutase | 2-(2'-Methylthio)ethylmalate <=> 3-(2'-Methylthio)ethylmalate | cytosol | 5.4.4.- | mgro:FZ046_15785 | -
rxn14156_c: 2-(3'-methylthio)heptylmalate hydroxymutase | 2-(7'-Methylthio)heptylmalate <=> 3-(7'-Methylthio)heptylmalate | cytosol | 5.4.4.- | mgro:FZ046_15785 | -
rxn14059_c: 2-(3'-methylthio)butylmalate hydroxymutase | 2-(4'-Methylthio)butylmalate <=> 3-(4'-Methylthio)butylmalate | cytosol | 5.4.4.- | mgro:FZ046_15785 | -
rxn14278_c: 2-(3'-methylthio)pentylmalate hydroxymutase | 2-(5'-Methylthio)pentylmalate <=> 3-(5'-Methylthio)pentylmalate | cytosol | 5.4.4.- | mgro:FZ046_15785 | -
rxn13995_c: 2-(3'-methylthio)hexylmalate hydroxymutase | 2-(6'-Methylthio)hexylmalate <=> 3-(6'-Methylthio)hexylmalate | cytosol | 5.4.4.- | mgro:FZ046_15785 | -
rxn14248_c: 2-(3'-methylthio)propylmalate hydroxymutase | 2-(3'-Methylthio)propylmalate <=> 3-(3'-Methylthio)propylmalate | cytosol | 5.4.4.- | mgro:FZ046_15785 | -